A KEGG organism pathway
Organism: Oricola thermophila (Prokaryotes > Bacteria > Alphaproteobacteria > Oricola)
Genes are placed on KEGG's reference pathway by orthology. The organism may not use every step.

Genes
  pcaF (HTY61_11450): 3-oxoadipyl-CoA thiolase [K07823; EC 2.3.1.174]

Name of this pathway: alpha-Linolenic acid metabolism - Oricola thermophila
KEGG pathway orm00592
Class: Metabolism > Lipid metabolism
